Glycolysis in Pontimicrobium aquaticum

Class: Carbohydrate degradation. Proteins placed by automatic annotation (unreviewed entries).

Sub-pathway: D-glyceraldehyde 3-phosphate and glycerone phosphate from D-glucose
Step 2 of 4: glucose-6-phosphate isomerase (EC 5.3.1.9). Genes: pgi (E5167_02245, A0A4U0F1G0)
  alpha-D-glucose 6-phosphate = beta-D-fructose 6-phosphate [RHEA:11816]
Step 3 of 4: 6-phosphofructokinase (EC 2.7.1.11). Genes: pfkA (E5167_14755, A0A4U0EKF2)
  beta-D-fructose 6-phosphate + ATP = beta-D-fructose 1,6-bisphosphate + ADP + H(+) [RHEA:16109]
Step 4 of 4: fructose-bisphosphate aldolase (EC 4.1.2.13). Genes: fbaA (E5167_07425, A0A4U0EX15)
  beta-D-fructose 1,6-bisphosphate = D-glyceraldehyde 3-phosphate + dihydroxyacetone phosphate [RHEA:14729]

Sub-pathway: D-glyceraldehyde 3-phosphate from glycerone phosphate
Step 1 of 1: triose-phosphate isomerase (EC 5.3.1.1). Genes: tpiA (E5167_04805, A0A4U0F3F6)
  D-glyceraldehyde 3-phosphate = dihydroxyacetone phosphate [RHEA:18585]

Sub-pathway: pyruvate from D-glyceraldehyde 3-phosphate
Step 2 of 5: phosphoglycerate kinase (EC 2.7.2.3). Genes: pgk (E5167_10780, A0A4U0ESQ6)
  (2R)-3-phosphoglycerate + ATP = (2R)-3-phospho-glyceroyl phosphate + ADP [RHEA:14801]
Step 3 of 5: phosphoglycerate mutase (2,3-diphosphoglycerate-dependent) (EC 5.4.2.11); phosphoglycerate mutase (2,3-diphosphoglycerate-independent) (EC 5.4.2.12). Genes: gpmI (E5167_07265, A0A4U0F1G4)
  (2R)-2-phosphoglycerate = (2R)-3-phosphoglycerate [RHEA:15901]
Step 4 of 5: phosphopyruvate hydratase (EC 4.2.1.11). Genes: eno (E5167_04450, A0A4U0EYS1)
  (2R)-2-phosphoglycerate = phosphoenolpyruvate + H2O [RHEA:10164]
Step 5 of 5: pyruvate kinase (EC 2.7.1.40). Genes: pyk (E5167_02720, A0A4U0F319)
  pyruvate + ATP = phosphoenolpyruvate + ADP + H(+) [RHEA:18157]
